Methionine Metabolism in Fabibacter misakiensis SK 8
Subsystem of EMBL GEMs Fabibacter misakiensis SK 8, a genome-scale metabolic model of Fabibacter misakiensis SK 8. It holds 19 reactions and 13 genes.
The model file names no subsystems; reactions are grouped by the subsystem or pathway that their identifiers have in BiGG, VMH, KEGG or MetaCyc, so a group may be only a fragment of its pathway.

reaction | equation | compartment | EC | gene rule | PMID
HSERTA: Homoserine O trans acetylase | Acetyl-CoA + L-Homoserine ⇌ CoA + O Acetyl L homoserine | cytosol | 2.3.1.31 | WP_088124931.1 | -
AHSERL2: O acetylhomoserine  thiol  lyase | Hydrogen sulfide + O Acetyl L homoserine → Acetate + H+ + L-Homocysteine | cytosol | 2.5.1.49 | WP_069836537.1 | -
AHCi: Adenosylhomocysteinase | S-Adenosyl-L-homocysteine + H2O ⇌ Adenosine + L-Homocysteine | cytosol | 3.3.1.1 | WP_069836868.1 | -
CYSTS: Cystathionine beta synthase | L-Homocysteine + L-Serine → L-Cystathionine + H2O | cytosol | 4.2.1.22 | WP_069834641.1 | -
CYSTGL: Cystathionine g lyase | L-Cystathionine + H2O → 2-Oxobutanoate + L-Cysteine + Ammonium | cytosol | 4.4.1.1 | WP_069836537.1 | -
METB1: Metb1 | L-Cysteine + O Acetyl L homoserine → Acetate + L-Cystathionine + H+ | cytosol | 2.5.1.48 | WP_069836537.1 | -
SHSL1: O-succinylhomoserine lyase (L-cysteine) | L-Cysteine + O-Succinyl-L-homoserine → L-Cystathionine + H+ + Succinate | cytosol | 2.5.1.48 | WP_069836537.1 | -
METS: Methionine synthase | 5-Methyltetrahydrofolate + L-Homocysteine → H+ + L-Methionine + 5,6,7,8-Tetrahydrofolate | cytosol | 2.1.1.13 | WP_069836358.1 | -
METAT: Methionine adenosyltransferase | ATP + H2O + L-Methionine → S-Adenosyl-L-methionine + Phosphate + Diphosphate | cytosol | 2.5.1.6 | WP_069834142.1 | -
CYTOM: Cytosine 5 methyltransferase | S-Adenosyl-L-methionine + Cytosine ⇌ S-Adenosyl-L-homocysteine + H+ + 5-Methylcytosine | cytosol | 2.1.1.37 | - | -
METGL: Methionine g lyase | H2O + L-Methionine → 2-Oxobutanoate + Ammonium + Methanethiol | cytosol | 4.4.1.11 | WP_069835124.1 or WP_069835207.1 | -
METOX1s: Methionine oxidation (spontaneous) | Hydrogen peroxide + L-Methionine → H2O + L-Methionine Sulfoxide | cytosol | - | none (spontaneous) | -
METSOXR1: L-methionine-S-oxide reductase | L-Methionine Sulfoxide + Reduced thioredoxin → H2O + L-Methionine + Oxidized thioredoxin | cytosol | 1.8.4.14 | WP_069836881.1 or WP_088125030.1 | -
METOX2s: Methionine oxidation 2 (spontaneous) | Hydrogen peroxide + L-Methionine → H2O + L-methionine-R-sulfoxide | cytosol | - | none (spontaneous) | -
METSOXR2: L-methionine-R-sulfoxide reductase | L-methionine-R-sulfoxide + Reduced thioredoxin → H2O + L-Methionine + Oxidized thioredoxin | cytosol | 1.8.4.14 | WP_069836010.1 or WP_069836881.1 or (WP_069834898.1 and WP_069836010.1) or (WP_069835758.1 and WP_069836010.1) | -
METS_1: METS | 5-Methyltetrahydrofolate + L-Homocysteine → L-Methionine + 5,6,7,8-Tetrahydrofolate | cytosol | 2.1.1.13 | WP_069836358.1 | -
HSST: Homoserine O-succinyltransferase | L-Homoserine + Succinyl-CoA → CoA + O-Succinyl-L-homoserine | cytosol | 2.3.1.46 | - | -
SHSL2r: O-succinylhomoserine lyase (H2S) | Hydrogen sulfide + O-Succinyl-L-homoserine → H+ + L-Homocysteine + Succinate | cytosol | 2.5.1.48 | WP_069836537.1 | -
SHSL4r: O succinylhomoserine lyase  elimination   reversible | H2O + O-Succinyl-L-homoserine → 2-Oxobutanoate + H+ + Ammonium + Succinate | cytosol | 4.2.99.9 | WP_069836537.1 | -

Genes: WP_069836868.1, WP_069836537.1, WP_069834641.1, WP_088124931.1, WP_069834142.1, WP_069835124.1, WP_069835207.1, WP_069836358.1, WP_069836881.1, WP_088125030.1, WP_069836010.1, WP_069834898.1, WP_069835758.1